Organism: Kushneria phyllosphaerae. Proteins placed by automatic annotation (unreviewed entries).

Member: 3-deoxy-8-phosphooctulonate synthase (EC 2.5.1.55). Genes: kdsA (KSP9073_01864, A0A2R8CLQ8)
  D-arabinose 5-phosphate + phosphoenolpyruvate + H2O = 3-deoxy-alpha-D-manno-2-octulosonate-8-phosphate + phosphate [RHEA:14053]
Member: Kdo2-lipid IVA acyltransferase (EC 2.3.1.241). Genes: lpxL_2 (KSP9073_02403, A0A2R8CNB4)
  an alpha-Kdo-(2->4)-alpha-Kdo-(2->6)-lipid IVA + a fatty acyl-[ACP] = an alpha-Kdo-(2->4)-alpha-Kdo-(2->6)-(acyl)-lipid IVA + holo-[ACP] [RHEA:69396]

Pathway: lipopolysaccharide biosynthesis (bacterial outer membrane biogenesis) in Kushneria phyllosphaerae.
